# Integrated stress response (ISR) signaling pathway - Parazoarcus communis
KEGG pathway acom04156
Organism: Parazoarcus communis (Prokaryotes > Bacteria > Betaproteobacteria > Parazoarcus)
Genes are placed on KEGG's reference pathway by orthology. The organism may not use every step.
Class: Cellular Processes > Cell growth and death

## Genes
  CEW83_06095: molecular chaperone HtpG [K04079]
  CEW83_01880: tRNA-Met [K14230]
  CEW83_01885: tRNA-Met [K14230]
  CEW83_11020: tRNA-Met [K14230]
  CEW83_20230: tRNA-Met [K14230]
  CEW83_00520: molecular chaperone DnaK [K04043]
  groL (CEW83_19270): chaperonin GroEL [K04077; EC 5.6.1.7]
